Organism: Hujiaoplasma nucleasis. Proteins placed by automatic annotation (unreviewed entries).

Sub-pathway: 1-deoxy-D-xylulose 5-phosphate from D-glyceraldehyde 3-phosphate and pyruvate
Step 1 of 1: 1-deoxy-D-xylulose-5-phosphate synthase (EC 2.2.1.7). Genes: dxs (HF295_02210, A0A7L6N5G8)
  D-glyceraldehyde 3-phosphate + pyruvate + H(+) = 1-deoxy-D-xylulose 5-phosphate + CO2 [RHEA:12605]

Pathway: 1-deoxy-D-xylulose 5-phosphate biosynthesis (metabolic intermediate biosynthesis) in Hujiaoplasma nucleasis.
